Organism: Mus musculus
Source: Rat Genome Database disease ontology annotations
Evidence codes: ISO sequence orthology

Genes annotated directly (1):
- Taldo1: ISO from CTD; ISO from OMIM; ISO from ClinVar PMID:15877206

Disease: Transaldolase Deficiency
Transaldolase deficiency is a rare inborn error of pentose metabolism. Typical features include intrauterine growth restriction, triangular vase, loose wrinkly skin at birth, and development of progressive liver failure. Transaldolase deficiency is caused by homozygous or compound heterozygous mutation in the TALDO1 gene on chromosome 11p15. (OMIM)
Identifier: DOID:9000356
Synonyms: DEFICIENCY OF TRANSALDOLASE; Eyaid syndrome; TALDO1-RELATED CONDITION; TALDO1-RELATED DISORDERS; TALDO deficiency
Parent terms: is a carbohydrate metabolic disorder
